AMP biosynthesis via salvage pathway in Marinomonas profundimaris

Class: Purine metabolism. Proteins placed by automatic annotation (unreviewed entries).

Sub-pathway: AMP from ADP
Step 1 of 1: adenylate kinase (EC 2.7.4.3). Genes: adk (D104_15430, W1RS01)
  AMP + ATP = 2 ADP [RHEA:12973]

Sub-pathway: AMP from adenine
Step 1 of 1: adenine phosphoribosyltransferase (EC 2.4.2.7). Genes: apt (D104_17105, W1RN83)
  AMP + diphosphate = 5-phospho-alpha-D-ribose 1-diphosphate + adenine [RHEA:16609]
